Siroheme biosynthesis in Flavobacterium xueshanense

Class: Porphyrin-containing compound metabolism. Proteins placed by automatic annotation (unreviewed entries).

Sub-pathway: sirohydrochlorin from precorrin-2
Step 1 of 1: precorrin-2 dehydrogenase (EC 1.3.1.76). Genes: SAMN04488131_10551 (A0A1I2E2M7)
  precorrin-2 + NAD(+) = sirohydrochlorin + NADH + 2 H(+) [RHEA:15613]
